Organism: Secale cereale
Source: MapMan bin assignment (PLAZA 5.0)

Component MPC1 (2):
GWHGASIY000756, GWHGASIY009683

Component MPC2 (5):
GWHGASIY007821, GWHGASIY023162, GWHGASIY028657, GWHGASIY023166, GWHGASIY023161

MapMan bin: Lipid metabolism > fatty acid biosynthesis > citrate shuttle > MPC pyruvate carrier complex
Identifier: 5.1.1.5
Parent bin: Lipid metabolism > fatty acid biosynthesis > citrate shuttle
Child terms with annotated genes: Lipid metabolism > fatty acid biosynthesis > citrate shuttle > MPC pyruvate carrier complex > component MPC1 (2); Lipid metabolism > fatty acid biosynthesis > citrate shuttle > MPC pyruvate carrier complex > component MPC2 (5)
